One subsystem of EMBL GEMs Mangrovimonas yunxiaonensis LY01, a genome-scale metabolic model of Mangrovimonas yunxiaonensis LY01: 35 reactions and 18 genes.
The model file names no subsystems; reactions are grouped by the subsystem or pathway that their identifiers have in BiGG, VMH, KEGG or MetaCyc, so a group may be only a fragment of its pathway.

1. Guanosine 3  phsophate transport inout via proton symport
   3'-GMP [extracellular space] + H+ [extracellular space] <=> H+ [cytosol] + 3'-GMP [cytosol]

2. Adenosine transport in via proton symport
   Adenosine [extracellular space] + H+ [extracellular space] => Adenosine [cytosol] + H+ [cytosol]
   Genes: WP_036119450.1

3. L aspartate reversible transport via proton symport
   L-Aspartate [extracellular space] + H+ [extracellular space] <=> L-Aspartate [cytosol] + H+ [cytosol]
   Genes: WP_036123807.1

4. Calcium transport inout via proton antiporter
   Calcium [cytosol] + H+ [extracellular space] <=> H+ [cytosol] + Calcium [extracellular space]

5. Cadmium transport out via ABC system, EC 3.6.3.46
   ATP [cytosol] + Cadmium [cytosol] + H2O [cytosol] => ADP [cytosol] + H+ [cytosol] + Phosphate [cytosol] + Cadmium [extracellular space]
   Genes: WP_036120774.1 or WP_036122967.1

6. Cadminum transport out via antiport
   Cadmium [cytosol] + H+ [extracellular space] + Potassium [extracellular space] => H+ [cytosol] + Potassium [cytosol] + Cadmium [extracellular space]
   Genes: WP_036120253.1

7. Cobalt (Co+2) transport via diffusion (extracellular to cytoplasm)
   Co2+ [cytosol] <=> Co2+ [extracellular space]
   Genes: WP_036122706.1

8. Copper export via ATPase, EC 3.6.3.4
   ATP [cytosol] + Cu2+ [cytosol] + H2O [cytosol] => ADP [cytosol] + H+ [cytosol] + Phosphate [cytosol] + Cu2+ [extracellular space]
   Genes: WP_036118792.1 or WP_036122966.1 or WP_036122980.1

9. Cytidine transport in via proton symport
   Cytidine [extracellular space] + H+ [extracellular space] => Cytidine [cytosol] + H+ [cytosol]
   Genes: WP_036119450.1

10. D-alanine transport via proton symport
   D-Alanine [extracellular space] + H+ [extracellular space] <=> D-Alanine [cytosol] + H+ [cytosol]
   Genes: WP_036118363.1

11. Dodecanoate transport via proton symport
   Dodecanoate (n-C12:0) [periplasm] + H+ [periplasm] => Dodecanoate (n-C12:0) [cytosol] + H+ [cytosol]

12. D-serine transport via proton symport
   H+ [extracellular space] + D-Serine [extracellular space] <=> H+ [cytosol] + D-Serine [cytosol]
   Genes: WP_036118363.1

13. Iron (II) transport via ABC system
   ATP [cytosol] + H2O [cytosol] + Fe2+ [extracellular space] => ADP [cytosol] + Fe2+ [cytosol] + H+ [cytosol] + Phosphate [cytosol]
   Genes: WP_036118784.1 or WP_036119905.1

14. Galactitol transport via PEP:Pyr PTS
   Phosphoenolpyruvate [cytosol] + Galactitol [extracellular space] => Galactitol 1-phosphate [cytosol] + Pyruvate [cytosol]

15. L glutamate transport via proton symport  reversible
   L-Glutamate [extracellular space] + H+ [extracellular space] <=> L-Glutamate [cytosol] + H+ [cytosol]
   Genes: WP_036123807.1

16. Na+/glutamate symport
   L-Glutamate [extracellular space] + Sodium [extracellular space] => L-Glutamate [cytosol] + Sodium [cytosol]
   Genes: WP_036123807.1

17. Hexadecanoate transport via proton symport
   H+ [periplasm] + Hexadecanoate (n-C16:0) [periplasm] => H+ [cytosol] + Hexadecanoate (n-C16:0) [cytosol]
   Genes: WP_084176692.1

18. Ydroxyphenylacetate transport in via proton symporter
   H+ [extracellular space] + 4-Hydroxyphenylacetate [extracellular space] <=> H+ [cytosol] + 4-Hydroxyphenylacetate [cytosol]

19. Inositol transport in via proton symport
   H+ [extracellular space] + Myo-Inositol [extracellular space] <=> H+ [cytosol] + Myo-Inositol [cytosol]

20. Potassium transport via uniport (facilitated diffusion)
   Potassium [extracellular space] => Potassium [cytosol]
   Genes: WP_036117740.1

21. L-leucine transport via ABC system
   ATP [cytosol] + H2O [cytosol] + L-Leucine [extracellular space] => ADP [cytosol] + H+ [cytosol] + L-Leucine [cytosol] + Phosphate [cytosol]

22. L-leucine transport in via sodium symport
   L-Leucine [periplasm] + Sodium [periplasm] <=> L-Leucine [cytosol] + Sodium [cytosol]

23. L lysine transport out via proton antiport reversible
   L-Lysine [cytosol] + H+ [extracellular space] => H+ [cytosol] + L-Lysine [extracellular space]
   Genes: WP_036122585.1

24. Malate HNa lactate antiporter
   L-Lactate [cytosol] + Sodium [cytosol] + 2 H+ [extracellular space] + L-Malate [extracellular space] => 2 H+ [cytosol] + L-Malate [cytosol] + L-Lactate [extracellular space] + Sodium [extracellular space]
   Genes: WP_036123106.1

25. Magnesium transport in/out via permease (no H+)
   Magnesium [extracellular space] => Magnesium [cytosol]
   Genes: WP_036119541.1 or WP_036122706.1

26. Nickel transport via ABC system, EC 3.6.3.24
   ATP [cytosol] + H2O [cytosol] + Nickel [extracellular space] => ADP [cytosol] + H+ [cytosol] + Nickel [cytosol] + Phosphate [cytosol]

27. Octadecenoate transport via proton symport
   H+ [periplasm] + Octadecenoate (n-C18:1) [periplasm] => H+ [cytosol] + Octadecenoate (n-C18:1) [cytosol]

28. PACt2r
   H+ [extracellular space] + Phenylacetic acid [extracellular space] <=> H+ [cytosol] + Phenylacetic acid [cytosol]

29. Putrescine transport via ABC system, EC 3.6.3.31
   ATP [cytosol] + H2O [cytosol] + Putrescine [extracellular space] => ADP [cytosol] + H+ [cytosol] + Phosphate [cytosol] + Putrescine [cytosol]

30. Sulfate transport in via proton symport
   H+ [extracellular space] + Sulfate [extracellular space] => H+ [cytosol] + Sulfate [cytosol]
   Genes: WP_036118296.1

31. Sulfur diffusion
   Sulfur [extracellular space] <=> Sulfur [cytosol]
   Genes: none (spontaneous)

32. Thymidine transport in via proton symport
   H+ [extracellular space] + Thymidine [extracellular space] => H+ [cytosol] + Thymidine [cytosol]
   Genes: WP_036119450.1

33. L threonine reversible transport via proton symport
   H+ [extracellular space] + L-Threonine [extracellular space] <=> H+ [cytosol] + L-Threonine [cytosol]

34. Tetradecanoate transport via proton symport
   H+ [periplasm] + Tetradecanoate (n-C14:0) [periplasm] => H+ [cytosol] + Tetradecanoate (n-C14:0) [cytosol]

35. Zinc transport out via antiport
   Zinc [cytosol] + H+ [extracellular space] + Potassium [extracellular space] => H+ [cytosol] + Potassium [cytosol] + Zinc [extracellular space]
   Genes: WP_036120253.1

Subsystem: Transport